Siroheme biosynthesis in Rhodospira trueperi

Class: Porphyrin-containing compound metabolism. Proteins placed by automatic annotation (unreviewed entries).

Other members. Genes: SAMN05421720_10598 (A0A1G7BM55)
